Pathway: Fructose and mannose metabolism - Acetivibrio clariflavus
KEGG pathway ccl00051
Organism: Acetivibrio clariflavus (Prokaryotes > Bacteria > Clostridia > Acetivibrio)
Projected from a reference pathway through KEGG orthologs, so not all of it need apply to this organism.
Class: Metabolism > Carbohydrate metabolism

## GDP-Man biosynthesis, Fru-6P => GDP-Man (module M01000, complete in this genome)
Step 1: D-Fructose 6-phosphate <=> D-Mannose 6-phosphate. D-Mannose 6-phosphate <=> D-Fructose 6-phosphate (R00772, EC 5.3.1.8). Catalysed by mannose-6-phosphate isomerase: Clocl_1331.
Step 2: D-Mannose 6-phosphate <=> D-Mannose 1-phosphate (R01818, EC 5.4.2.8). Catalysed by mannose-1-phosphate guanylyltransferase / phosphomannomutase: Clocl_0585, Clocl_1424.
Step 3: D-Mannose 1-phosphate => GDP-mannose. GTP + D-Mannose 1-phosphate <=> Diphosphate + GDP-mannose (R00885, EC 2.7.7.13). Catalysed by mannose-1-phosphate guanylyltransferase: Clocl_1328; mannose-1-phosphate guanylyltransferase / phosphomannomutase: Clocl_0585, Clocl_1424.

## GDP-D-Rha biosynthesis, GDP-Man => GDP-D-Rha (module M01018, partly present)
Step 1: GDP-mannose => GDP-4-dehydro-6-deoxy-D-mannose. Reaction R00888. No gene is listed for this step.
Step 2: GDP-4-dehydro-6-deoxy-D-mannose <=> GDP-6-deoxy-D-mannose. GDP-6-deoxy-D-mannose + NAD+ <=> GDP-4-dehydro-6-deoxy-D-mannose + NADH + H+ (R03397, EC 1.1.1.281). Catalysed by GDP-4-dehydro-6-deoxy-D-mannose reductase: Clocl_3957. Alternatively: GDP-6-deoxy-D-mannose + NADP+ <=> GDP-4-dehydro-6-deoxy-D-mannose + NADPH + H+ (R03399, EC 1.1.1.281). Catalysed by GDP-4-dehydro-6-deoxy-D-mannose reductase: Clocl_3957.

## Further reactions
* D-Fructose => D-Fructose 6-phosphate. ATP + D-Fructose <=> ADP + D-Fructose 6-phosphate (R00760, EC 2.7.1.4). Catalysed by fructokinase: Clocl_1827.
* D-Fructose 6-phosphate => D-Fructose 1,6-bisphosphate. ATP + D-Fructose 6-phosphate <=> ADP + D-Fructose 1,6-bisphosphate (R00756, EC 2.7.1.11). Catalysed by 6-phosphofructokinase 1: Clocl_2229; ATP-dependent phosphofructokinase / diphosphate-dependent phosphofructokinase: Clocl_1150, Clocl_3109.
* D-Fructose 6-phosphate <=> D-Fructose 1,6-bisphosphate. Diphosphate + D-Fructose 6-phosphate <=> Orthophosphate + D-Fructose 1,6-bisphosphate (R00764, EC 2.7.1.90). Catalysed by ATP-dependent phosphofructokinase / diphosphate-dependent phosphofructokinase: Clocl_1150, Clocl_3109.
* D-Fructose 1,6-bisphosphate <=> D-Glyceraldehyde 3-phosphate. D-Fructose 1,6-bisphosphate <=> Glycerone phosphate + D-Glyceraldehyde 3-phosphate (R01068, EC 4.1.2.13). Catalysed by fructose-bisphosphate aldolase, class II: Clocl_3108.
* D-Glyceraldehyde 3-phosphate <=> Glycerone phosphate (R01015, EC 5.3.1.1). Catalysed by triosephosphate isomerase (TIM): Clocl_1154.
* D-Fructose 1-phosphate <=> Glycerone phosphate + D-Glyceraldehyde (R02568, EC 4.1.2.13). Catalysed by fructose-bisphosphate aldolase, class II: Clocl_3108.
* D-Fructose 1-phosphate => D-Fructose 1,6-bisphosphate. ATP + D-Fructose 1-phosphate <=> ADP + D-Fructose 1,6-bisphosphate (R13203, EC 2.7.1.56). Catalysed by 1-phosphofructokinase: Clocl_0594.
* 1,4-beta-D-Mannan => D-Mannose. 1,4-beta-D-Mannan + (n-1) H2O <=> n D-Mannose (R01332, EC 3.2.1.78). Catalysed by mannan endo-1,4-beta-mannosidase: Clocl_0901, Clocl_1564, Clocl_1824.
* D-Allose 6-phosphate <=> D-Allulose 6-phosphate (R09030, EC 5.3.1.6). Catalysed by ribose 5-phosphate isomerase B: Clocl_0289.

## Modules complete in this genome
* GDP-Man biosynthesis, Fru-6P => GDP-Man (M01000)
